Non-phosphorylated Entner-Doudoroff pathway in Blautia hansenii DSM 20583

Genome GCF_002222595.2 (Clostridia); 6 of 11 orthologous groups present.

- Gdh, Glucose 1-dehydrogenase (COG1063; EC 1.1.1.47): CGC63_RS05855 (WP_004222642.1, 349 aa), CGC63_RS10880 (WP_003019828.1, 346 aa)
- GntF, Gluconate kinase (COG1070; EC 2.7.1.12): CGC63_RS04305 (WP_003023219.1, 489 aa), CGC63_RS10870 (WP_003019832.1, 514 aa)
- CutA, Glyceraldehyde dehydrogenase large chain (COG1529; EC 1.2.99.8): CGC63_RS02820 (WP_004221008.1, 761 aa)
- CutB, Glyceraldehyde dehydrogenase medium chain (COG1319; EC 1.2.99.8): CGC63_RS02810 (WP_040351066.1, 272 aa)
- CutC, Glyceraldehyde dehydrogenase small chain (COG2080; EC 1.2.99.8): CGC63_RS02815 (WP_004221009.1, 156 aa)
- GarK, Glycerate 2-kinase (COG1929; EC 2.7.1.165): CGC63_RS13195 (WP_172620981.1, 374 aa)
Not found in this genome: Gld (COG2303), Gnl (COG3386), GntK (COG3265), Gad (COG4948), GckA (COG2379)
